Pyrimidine degradation in Rhodospirillum rubrum ATCC 11170

Genome GCF_000013085.1 (Alphaproteobacteria); 6 of 7 orthologous groups present.

- SsuD, Pyrimidine monooxygenase RutA (COG2141; EC 1.14.99.46): RRU_RS04845 (WP_011388682.1, 333 aa)
- PncA, Ureidoacrylate amidohydrolase (COG1335; EC 3.5.1.110): RRU_RS03940 (WP_011388515.1, 188 aa), RRU_RS08935 (WP_011389411.1, 185 aa), RRU_RS14040 (WP_011390527.1, 189 aa), RRU_RS15500 (WP_011390750.1, 201 aa), RRU_RS15545 (WP_011390759.1, 235 aa)
- RidA, Enamine deaminase RidA (COG0251; EC 3.5.99.10): RRU_RS06150 (WP_011388929.1, 114 aa), RRU_RS08880 (WP_011389401.1, 135 aa), RRU_RS12710 (WP_011390210.1, 153 aa)
- NfnB, Malonic semialdehyde reductase (COG0778; EC 1.1.1.298): RRU_RS18270 (WP_011391283.1, 211 aa)
- YdfG, 3-hydroxy acid dehydrogenase (COG4221; 1.1.1.298;EC 1.1.1.381): RRU_RS11020 (WP_011389976.1, 255 aa)
- RutF, NADH-flavin reductase (COG1853; EC 1.5.1.42): RRU_RS09560 (WP_011389594.1, 161 aa), RRU_RS13595 (WP_011390381.1, 202 aa)
Not found in this genome: UraA (COG2233)
